Organism: Lactiplantibacillus xiangfangensis. Proteins placed by automatic annotation (unreviewed entries).

Sub-pathway: (S)-dihydroorotate from bicarbonate
Step 1 of 3: carbamoyl-phosphate synthase (glutamine-hydrolyzing) (EC 6.3.5.5); glutaminase (EC 3.5.1.2). Genes: carA (IV64_GL000617, A0A0R2M372), carA (IV64_GL000420, A0A0R2MLW5)
  hydrogencarbonate + L-glutamine + 2 ATP + H2O = carbamoyl phosphate + L-glutamate + 2 ADP + phosphate + 2 H(+) [RHEA:18633]
  L-glutamine + H2O = L-glutamate + NH4(+) [RHEA:15889]
Step 1 of 3: carbamoyl-phosphate synthase (glutamine-hydrolyzing) (EC 6.3.5.5); carbamoyl-phosphate synthase (ammonia) (EC 6.3.4.16). Genes: carB (IV64_GL000421, A0A0R2MLZ8)
  hydrogencarbonate + L-glutamine + 2 ATP + H2O = carbamoyl phosphate + L-glutamate + 2 ADP + phosphate + 2 H(+) [RHEA:18633]
  hydrogencarbonate + NH4(+) + 2 ATP = carbamoyl phosphate + 2 ADP + phosphate + 2 H(+) [RHEA:18029]
Step 2 of 3: aspartate carbamoyltransferase (EC 2.1.3.2). Genes: pyrB (IV64_GL000418, A0A0R2MTB2)
  carbamoyl phosphate + L-aspartate = N-carbamoyl-L-aspartate + phosphate + H(+) [RHEA:20013]
Step 3 of 3: dihydroorotase (EC 3.5.2.3). Genes: pyrC (IV64_GL000419, A0A0R2MM17)
  (S)-dihydroorotate + H2O = N-carbamoyl-L-aspartate + H(+) [RHEA:24296]

Sub-pathway: UMP from orotate
Step 1 of 2: orotate phosphoribosyltransferase (EC 2.4.2.10). Genes: pyrE (IV64_GL000424, A0A0R2MLW8)
  orotidine 5'-phosphate + diphosphate = orotate + 5-phospho-alpha-D-ribose 1-diphosphate [RHEA:10380]
Step 2 of 2: orotidine-5'-phosphate decarboxylase (EC 4.1.1.23). Genes: pyrF (IV64_GL000423, A0A0R2MLV1)
  orotidine 5'-phosphate + H(+) = UMP + CO2 [RHEA:11596]

Not placed at a step:
Member: dihydroorotate oxidase (fumarate) (EC 1.3.98.1). Genes: pyrD (IV64_GL000422, A0A0R2MM28)
  (S)-dihydroorotate + fumarate = orotate + succinate [RHEA:30059]
  (S)-dihydroorotate + A = orotate + AH2 [RHEA:18073]

Pathway: UMP biosynthesis via de novo pathway (pyrimidine metabolism) in Lactiplantibacillus xiangfangensis.
